Organism: Capnocytophaga endodontalis. Proteins placed by automatic annotation (unreviewed entries).

Sub-pathway: L-leucine from 3-methyl-2-oxobutanoate
Step 4 of 4: branched-chain-amino-acid transaminase (EC 2.6.1.42). Genes: CBG49_12715 (A0A1Z4BRL9)
  L-leucine + 2-oxoglutarate = 4-methyl-2-oxopentanoate + L-glutamate [RHEA:18321]
  L-valine + 2-oxoglutarate = 3-methyl-2-oxobutanoate + L-glutamate [RHEA:24813]
  L-isoleucine + 2-oxoglutarate = (S)-3-methyl-2-oxopentanoate + L-glutamate [RHEA:24801]

Pathway: L-leucine biosynthesis (amino-acid biosynthesis) in Capnocytophaga endodontalis.
